Organism: Lotus japonicus
Source: MapMan bin assignment (MapMan store resource 543)

Genes assigned to this bin (4):
lotjagi1g1v0235000_lc, lotjagi3g1v0019800, lotjagi3g1v0129100, lotjagi4g1v0448600

MapMan bin: RNA processing > RNA modification > RNA 5'-end processing > protein-only ribonuclease (RNase P)
Identifier: 16.2.1.3
Parent bin: RNA processing > RNA modification > RNA 5'-end processing
